Organism: Oryza sativa ssp. japonica
Source: MapMan bin assignment (PLAZA 5.0)

Genes assigned to this bin (1):
- LOC4331263 (alpha-1,3-mannosyl-glycoprotein 2-beta-N-acetylglucosaminyltransferase)

MapMan bin: Protein modification > glycosylation > N-linked glycosylation > complex N-glycan maturation > N-acetylglucosamine transferase (GnT-I)
Identifier: 18.1.1.6.5
Parent bin: Protein modification > glycosylation > N-linked glycosylation > complex N-glycan maturation
